One subsystem of EMBL GEMs Streptomyces guanduensis CGMCC 4 2022, a genome-scale metabolic model of Streptomyces guanduensis CGMCC 4 2022: 33 reactions and 21 genes.
The model file names no subsystems; reactions are grouped by the subsystem or pathway that their identifiers have in BiGG, VMH, KEGG or MetaCyc, so a group may be only a fragment of its pathway.

1. Chloride transport out via proton antiport (2:1) (periplasm)
   H+ [cytosol] + 2 Chloride [periplasm] → 2 Chloride [cytosol] + H+ [periplasm]

2. Cobalt (Co+2) ABC transporter (periplasm)
   ATP [cytosol] + Co2+ [cytosol] + H2O [cytosol] → ADP [cytosol] + H+ [cytosol] + Phosphate [cytosol] + Co2+ [periplasm]
   Genes: WP_093784125.1

3. Cobalt (Co+2) transport out via proton antiport (periplasm)
   Co2+ [cytosol] + H+ [periplasm] → H+ [cytosol] + Co2+ [periplasm]
   Genes: WP_093788140.1

4. Cuprous Oxidase (Cu+1), EC 1.16.3
   4 Cu+ + 4 H+ + O2 → 4 Cu2+ + 2 H2O  (periplasm)
   Genes: WP_093787730.1

5. Glycosyl transferase
   Enterochelin + UDPglucose → H+ + UDP + Enterobactin monoglycosylated  (cytosol)
   Genes: WP_093782649.1

6. Glycosyl transferase
   UDPglucose + Enterobactin monoglycosylated → H+ + UDP + Salmochelin-S4  (cytosol)
   Genes: WP_093782649.1

7. FMNH2-dependent monooxygenase, EC 1.14.14.5
   Reduced FMN + Isethionic acid + O2 → FMN + Glycolaldehyde + H+ + H2O + Sulfite  (cytosol)
   Genes: WP_093787102.1 or WP_093787310.1

8. FMNH2-dependent monooxygenase (methanesulfonate), EC 1.14.14.5
   Reduced FMN + Methanesulfonate + O2 → Formaldehyde + FMN + H+ + H2O + Sulfite  (cytosol)
   Genes: WP_093787102.1 or WP_093787310.1

9. FMNH2-dependent monooxygenase (ethanesulfonate)
   Ethanesulfonate + Reduced FMN + O2 → Acetaldehyde + FMN + H+ + H2O + Sulfite  (cytosol)
   Genes: WP_093787102.1 or WP_093787310.1

10. FMNH2-dependent monooxygenase (butanesulfonate), EC 1.14.14.5
   Butanesulfonate + Reduced FMN + O2 → Butanal + FMN + H+ + H2O + Sulfite  (cytosol)
   Genes: WP_093787102.1 or WP_093787310.1

11. FMNH2-dependent monooxygenase (sulfoacetate)
   Reduced FMN + O2 + Sulfoacetate → FMN + Glyoxylate + H+ + H2O + Sulfite  (cytosol)
   Genes: WP_093787102.1 or WP_093787310.1

12. Iron (II) transport via ABC system (periplasm)
   ATP [cytosol] + H2O [cytosol] + Fe2+ [periplasm] → ADP [cytosol] + Fe2+ [cytosol] + H+ [cytosol] + Phosphate [cytosol]
   Genes: WP_093785624.1

13. Iron (II) transport in via proton symport (periplasm)
   Fe2+ [periplasm] + H+ [periplasm] → Fe2+ [cytosol] + H+ [cytosol]
   Genes: WP_093784299.1

14. Enterochelin transport (secretion periplasm)
   Enterochelin [periplasm] + H+ [periplasm] → H+ [cytosol] + Enterochelin [extracellular space]

15. Ferroxidase, EC 1.16.3.1
   4 Fe2+ + 4 H+ + O2 → 4 Fe3+ + 2 H2O  (periplasm)
   Genes: WP_093787730.1

16. Magnesium (Mg+2) ABC transporter (ubtake, periplasm), EC 3.6.3.2
   ATP [cytosol] + H2O [cytosol] + Magnesium [periplasm] → ADP [cytosol] + H+ [cytosol] + Magnesium [cytosol] + Phosphate [cytosol]
   Genes: WP_093783938.1 or WP_093784001.1

17. Sodium proton antiporter (H:NA is 2) (periplasm)
   Sodium [cytosol] + 2 H+ [periplasm] → 2 H+ [cytosol] + Sodium [periplasm]
   Genes: WP_093787493.1

18. Sodium transport out via proton antiport (cytoplasm to periplasm)
   Sodium [cytosol] + H+ [periplasm] → H+ [cytosol] + Sodium [periplasm]
   Genes: WP_093784066.1 or WP_093784395.1 or WP_093784944.1

19. Ammonia reversible transport (periplasm)
   Ammonium [periplasm] ⇌ Ammonium [cytosol]
   Genes: none (spontaneous)

20. O2 transport via diffusion (periplasm)
   O2 [periplasm] ⇌ O2 [cytosol]
   Genes: none (spontaneous)

21. Phosphate reversible transport via symport (periplasm)
   H+ [periplasm] + Phosphate [periplasm] ⇌ H+ [cytosol] + Phosphate [cytosol]
   Genes: WP_093787997.1

22. Salmochelin S4 transport secretion periplasm
   H+ [periplasm] + Salmochelin-S4 [periplasm] → H+ [cytosol] + Salmochelin-S4 [extracellular space]

23. Sulfate transport via ABC system (periplasm), EC 3.6.3.25
   ATP [cytosol] + H2O [cytosol] + Sulfate [periplasm] → ADP [cytosol] + H+ [cytosol] + Phosphate [cytosol] + Sulfate [cytosol]

24. Cadmium (Cd+2) transport out via proton antiport (periplasm)
   Cadmium [cytosol] + H+ [periplasm] → H+ [cytosol] + Cadmium [periplasm]
   Genes: WP_093788140.1

25. Cadmium (+2) transport in via permease (no H+)
   Cadmium [periplasm] → Cadmium [cytosol]

26. Potassium transport in via proton symport (periplasm)
   H+ [periplasm] + Potassium [periplasm] → H+ [cytosol] + Potassium [cytosol]
   Genes: WP_093783242.1 or WP_093784103.1 or WP_093786951.1

27. Potassium transport out via proton antiport (periplasm)
   Potassium [cytosol] + H+ [periplasm] → H+ [cytosol] + Potassium [periplasm]
   Genes: WP_093783242.1 or WP_093784395.1

28. Manganese (Mn+2) transport out via proton antiport (periplasm)
   Mn2+ [cytosol] + H+ [periplasm] → H+ [cytosol] + Mn2+ [periplasm]
   Genes: WP_093788140.1

29. Manganese Mn2 transport via ABC system periplasm, EC 3.6.3.35
   ATP [cytosol] + H2O [cytosol] + Mn2+ [periplasm] → ADP [cytosol] + H+ [cytosol] + Mn2+ [cytosol] + Phosphate [cytosol]
   Genes: WP_093785502.1 and WP_093785503.1 and WP_093785578.1

30. Nickle (Ni+2) transport out via proton antiport (periplasm)
   Nickel [cytosol] + H+ [periplasm] → H+ [cytosol] + Nickel [periplasm]
   Genes: WP_093788140.1

31. Nickel transport via ABC system (uptake, periplasm), EC 3.6.3.24
   ATP [cytosol] + H2O [cytosol] + Nickel [periplasm] → ADP [cytosol] + H+ [cytosol] + Nickel [cytosol] + Phosphate [cytosol]
   Genes: WP_093783938.1

32. Zinc (Zn+2) transport out via proton antiport (periplasm)
   Zinc [cytosol] + H+ [periplasm] → H+ [cytosol] + Zinc [periplasm]
   Genes: WP_093788140.1

33. Zinc (Zn+2) transport via ABC system (periplasm), EC 3.6.3.5
   ATP [cytosol] + H2O [cytosol] + Zinc [periplasm] → ADP [cytosol] + H+ [cytosol] + Phosphate [cytosol] + Zinc [cytosol]
   Genes: WP_093785502.1 and WP_093785503.1 and WP_093785578.1

Subsystem: Inorganic Ion Transport and Metabolism